Galactose metabolism - Paenibacillus hebaui QZ-Y1
KEGG pathway pheb00052
Organism: Paenibacillus hebaui QZ-Y1
The steps and any description are KEGG's general ones. This genome's genes are matched to them by orthology.
Only part of this genome's gene assignments is listed here.
Class: Metabolism > Carbohydrate metabolism

Reactions:
* D-Galactose <=> D-Tagatose (R13545, EC 5.3.1.4). Catalysed by L-arabinose isomerase: araA (ACR32F_31990).
